A KEGG organism pathway
Organism: Shinella zoogloeoides (Prokaryotes > Bacteria > Alphaproteobacteria > Shinella)
The steps and any description are KEGG's general ones. This genome's genes are matched to them by orthology.

Reaction sequence 1 (genes listed for only part of it)
(1) Chorismate <=> 4-Hydroxybenzoate. Reaction R01302. No gene is listed for this step.
(2) 4-Hydroxybenzoate + all-trans-Polyprenyl diphosphate => 4-Hydroxy-3-polyprenylbenzoate. all-trans-Polyprenyl diphosphate + 4-Hydroxybenzoate <=> 4-Hydroxy-3-polyprenylbenzoate + Diphosphate (R05000, EC 2.5.1.39). Catalysed by 4-hydroxybenzoate polyprenyltransferase: ubiA (K8M09_14230).
(3) 4-Hydroxy-3-polyprenylbenzoate => 2-Polyprenylphenol. 2-Polyprenylphenol + CO2 <=> 4-Hydroxy-3-polyprenylbenzoate (R04985, EC 4.1.1.98). Catalysed by 4-hydroxy-3-polyprenylbenzoate decarboxylase: K8M09_21565; flavin prenyltransferase: K8M09_22180.
(4) 2-Polyprenylphenol => 2-Polyprenyl-6-hydroxyphenol. 2-Polyprenylphenol + Prephenate + Acceptor <=> 2-Polyprenyl-6-hydroxyphenol + Phenylpyruvate + CO2 + Reduced acceptor (R13439, EC 1.97.1.15). Catalysed by 2-(all-trans-polyprenyl)phenol 6-hydroxylase (prephenate) UbiU: K8M09_21575; 2-(all-trans-polyprenyl)phenol 6-hydroxylase (prephenate) UbiV: K8M09_21580.
(5) 2-Polyprenyl-6-hydroxyphenol => 2-Polyprenyl-6-methoxyphenol. 2-Polyprenyl-6-hydroxyphenol + S-Adenosyl-L-methionine <=> 2-Polyprenyl-6-methoxyphenol + S-Adenosyl-L-homocysteine (R08769, EC 2.1.1.222). Catalysed by 2-polyprenyl-6-hydroxyphenyl methylase / 3-demethylubiquinone-9 3-methyltransferase: ubiG (K8M09_15760).
(6) 2-Polyprenyl-6-methoxyphenol => 2-Methoxy-6-all-trans-polyprenyl-1,4-benzoquinol. 2-Polyprenyl-6-methoxyphenol + Prephenate + Acceptor <=> 2-Methoxy-6-all-trans-polyprenyl-1,4-benzoquinol + Phenylpyruvate + CO2 + Reduced acceptor (R13440, EC 1.97.1.15). Catalysed by 2-(all-trans-polyprenyl)phenol 6-hydroxylase (prephenate) UbiU: K8M09_21575; 2-(all-trans-polyprenyl)phenol 6-hydroxylase (prephenate) UbiV: K8M09_21580.
(7) 2-Methoxy-6-all-trans-polyprenyl-1,4-benzoquinol => 5-Methoxy-2-methyl-3-(all-trans-polyprenyl)benzene-1,4-diol. S-Adenosyl-L-methionine + 2-Methoxy-6-all-trans-polyprenyl-1,4-benzoquinol <=> S-Adenosyl-L-homocysteine + 5-Methoxy-2-methyl-3-(all-trans-polyprenyl)benzene-1,4-diol (R09737, EC 2.1.1.201). Catalysed by demethylmenaquinone methyltransferase / 2-methoxy-6-polyprenyl-1,4-benzoquinol methylase: ubiE (K8M09_19615).
(8) 5-Methoxy-2-methyl-3-(all-trans-polyprenyl)benzene-1,4-diol => 3-Demethylubiquinol. 5-Methoxy-2-methyl-3-(all-trans-polyprenyl)benzene-1,4-diol + Prephenate + Acceptor <=> 3-Demethylubiquinol + Phenylpyruvate + CO2 + Reduced acceptor (R13441, EC 1.97.1.15). Catalysed by 2-(all-trans-polyprenyl)phenol 6-hydroxylase (prephenate) UbiU: K8M09_21575; 2-(all-trans-polyprenyl)phenol 6-hydroxylase (prephenate) UbiV: K8M09_21580.
(9) 3-Demethylubiquinol => Ubiquinol. S-Adenosyl-L-methionine + 3-Demethylubiquinol <=> S-Adenosyl-L-homocysteine + Ubiquinol (R12657, EC 2.1.1.64). Catalysed by 2-polyprenyl-6-hydroxyphenyl methylase / 3-demethylubiquinone-9 3-methyltransferase: ubiG.

Further reactions
  Demethylmenaquinol => Menaquinol. Demethylmenaquinol + S-Adenosyl-L-methionine <=> Menaquinol + S-Adenosyl-L-homocysteine (R09736, EC 2.1.1.163). Catalysed by demethylmenaquinone methyltransferase / 2-methoxy-6-polyprenyl-1,4-benzoquinol methylase: ubiE.
  2-Polyprenyl-6-methoxyphenol => 2-Methoxy-6-all-trans-polyprenyl-1,4-benzoquinol. 2-Polyprenyl-6-methoxyphenol + Oxygen <=> 2-Methoxy-6-all-trans-polyprenyl-1,4-benzoquinol + H2O (R12658, EC 1.14.13.-). Catalysed by 2-octaprenyl-6-methoxyphenol hydroxylase: K8M09_07840, K8M09_16345.
  Phylloquinone => Phylloquinol. Phylloquinone + NADH + H+ <=> Phylloquinol + NAD+ (R03816, EC 1.6.5.2). Catalysed by NAD(P)H dehydrogenase (quinone): wrbA (K8M09_06905); NAD(P)H dehydrogenase (quinone): K8M09_02660, K8M09_10085.
  Menaquinone => Menaquinol. Menaquinone + H+ + NADH <=> Menaquinol + NAD+ (R02964, EC 1.6.5.2). Catalysed by NAD(P)H dehydrogenase (quinone): wrbA; NAD(P)H dehydrogenase (quinone): K8M09_02660, K8M09_10085.
  3-(4-Hydroxyphenyl)pyruvate => Homogentisate. 3-(4-Hydroxyphenyl)pyruvate + Oxygen <=> Homogentisate + CO2 (R02521, EC 1.13.11.27). Catalysed by 4-hydroxyphenylpyruvate dioxygenase: hppD (K8M09_11455).
  2-Polyprenyl-6-methoxyphenol + Oxygen <=> 2-Polyprenyl-6-methoxy-1,4-benzoquinone + H2O (R08773, EC 1.14.13.-). Catalysed by 2-octaprenyl-6-methoxyphenol hydroxylase: K8M09_07840, K8M09_16345.
  2-Polyprenyl-6-methoxy-1,4-benzoquinone + S-Adenosyl-L-methionine <=> 2-Polyprenyl-3-methyl-6-methoxy-1,4-benzoquinone + S-Adenosyl-L-homocysteine (R08774). Catalysed by demethylmenaquinone methyltransferase / 2-methoxy-6-polyprenyl-1,4-benzoquinol methylase: ubiE.

Other genes on the map
  K8M09_21570: SCP2 sterol-binding domain-containing protein [K24843]

The pathway described above: Ubiquinone and other terpenoid-quinone biosynthesis - Shinella zoogloeoides
KEGG pathway szo00130
Class: Metabolism > Metabolism of cofactors and vitamins

Ubiquinone (UQ), also called coenzyme Q, and plastoquinone (PQ) are electron carriers in oxidative phosphorylation and photosynthesis, respectively. The quinoid nucleus of ubiquinone is derived from the shikimate pathway; 4-hydroxybenzoate is directly formed from chorismate in bacteria, while it can be formed from either chorismate or tyrosine in yeast. The following biosynthesis of terpenoid moiety involves reactions of prenylation, decarboxylation, and three hydroxylations alternating with three methylations. The order of these reactions are somewhat different between bacteria and yeast. Phylloquinone (vitamin K1), menaquinone (vitamin K2), and tocopherol (vitamin E) are fat-soluble vitamins. Phylloquinone is a compound present in all photosynthetic plants serving as a cofactor for photosystem I-mediated electron transport. Menaquinone is an obligatory component of the electron-transfer pathway in bacteria.
